Entner-Doudoroff pathway in Croceibacterium soli

Class: Carbohydrate metabolism. Proteins placed by automatic annotation (unreviewed entries).

Member: phosphogluconate dehydratase (EC 4.2.1.12). Genes: edd (GRI75_09190, A0A6I4UWA5)
  6-phospho-D-gluconate = 2-dehydro-3-deoxy-6-phospho-D-gluconate + H2O [RHEA:17277]
